DNA damage response > homologous recombination repair (HR) > Smc5-Smc6 complex > NSE5-NSE6 subcomplex > component NSE6/SNI1
Triticum dicoccoides, MapMan bin assignment (PLAZA 5.0)

Identifier: 14.3.6.3.2
Parent bin: DNA damage response > homologous recombination repair (HR) > Smc5-Smc6 complex > NSE5-NSE6 subcomplex

Genes assigned to this bin (3):
- TRIDC6AG032970
- TRIDC6BG039350
- TRIDC7BG038710
